EMBL GEMs Agarivorans gilvus WH0801: Mannan Metabolism
Organism: Agarivorans gilvus WH0801
3 reactions and 1 gene.
The model file names no subsystems; reactions are grouped by the subsystem or pathway that their identifiers have in BiGG, VMH, KEGG or MetaCyc, so a group may be only a fragment of its pathway.

reaction | equation | compartment | EC | gene rule | PMID
Mannase | H2O + Mannotetraose => D-Mannose + Mannotriose (beta-1,4) | cytosol | - | WP_055732305.1 | -
Mannase | H2O + Mannotriose (beta-1,4) => D-Mannose + Mannobiose (beta-1,4) | cytosol | - | WP_055732305.1 | -
Mannase | H2O + Mannobiose (beta-1,4) => 2 D-Mannose | cytosol | - | WP_055732305.1 | -